Pathway: RNA degradation - Rhodococcus erythropolis CCM2595
KEGG pathway rey03018
Organism: Rhodococcus erythropolis CCM2595 (Prokaryotes > Bacteria > Actinomycetota > Rhodococcus)
Genes are placed on KEGG's reference pathway by orthology. The organism may not use every step.
Class: Genetic Information Processing > Folding, sorting and degradation

Genes:
- O5Y_11325: polyphosphate kinase [K00937; EC 2.7.4.1]
- O5Y_12145: polynucleotide phosphorylase/polyadenylase [K00962; EC 2.7.7.8]
- O5Y_28865: tRNA nucleotidyltransferase [K00970; EC 2.7.7.19]
- eno (O5Y_20060): enolase [K01689; EC 4.2.1.11]
- O5Y_18180: transcription termination factor Rho [K03628]
- O5Y_17465: ATP-dependent DNA helicase [K03654; EC 5.6.2.4]
- dnaK1 (O5Y_06350): molecular chaperone DnaK [K04043]
- dnaK2 (O5Y_27945): molecular chaperone DnaK [K04043]
- groEL1 (O5Y_07240): chaperonin GroEL [K04077; EC 5.6.1.7]
- groEL2 (O5Y_09205): chaperonin GroEL [K04077; EC 5.6.1.7]
- O5Y_19110: ATP-dependent RNA helicase DeaD [K05592; EC 5.6.2.7]
- O5Y_17520: ribonuclease [K08300; EC 3.1.26.12]
- O5Y_12550: ribonuclease J [K12574; EC 3.1.-.-]
- O5Y_07280: polyphosphate kinase 2 [K22468; EC 2.7.4.34]
- O5Y_11815: hypothetical protein [K22468; EC 2.7.4.34]
- O5Y_21630: polyphosphate kinase 2 [K22468; EC 2.7.4.34]
